Organism: Thalassoglobus polymorphus. Proteins placed by automatic annotation (unreviewed entries).

Sub-pathway: (S)-dihydroorotate from bicarbonate
Step 1 of 3: carbamoyl-phosphate synthase (glutamine-hydrolyzing) (EC 6.3.5.5); glutaminase (EC 3.5.1.2). Genes: carA (Mal48_43410, A0A517QTV5)
  hydrogencarbonate + L-glutamine + 2 ATP + H2O = carbamoyl phosphate + L-glutamate + 2 ADP + phosphate + 2 H(+) [RHEA:18633]
  L-glutamine + H2O = L-glutamate + NH4(+) [RHEA:15889]
Step 1 of 3: carbamoyl-phosphate synthase (glutamine-hydrolyzing) (EC 6.3.5.5); carbamoyl-phosphate synthase (ammonia) (EC 6.3.4.16). Genes: carB (Mal48_19240, A0A517QM97)
  hydrogencarbonate + L-glutamine + 2 ATP + H2O = carbamoyl phosphate + L-glutamate + 2 ADP + phosphate + 2 H(+) [RHEA:18633]
  hydrogencarbonate + NH4(+) + 2 ATP = carbamoyl phosphate + 2 ADP + phosphate + 2 H(+) [RHEA:18029]
Step 2 of 3: aspartate carbamoyltransferase (EC 2.1.3.2). Genes: pyrB (Mal48_43330, A0A517QTT5)
  carbamoyl phosphate + L-aspartate = N-carbamoyl-L-aspartate + phosphate + H(+) [RHEA:20013]
Step 3 of 3: dihydroorotase (EC 3.5.2.3). Genes: pyrC_2 (Mal48_43340, A0A517QTU1)
  (S)-dihydroorotate + H2O = N-carbamoyl-L-aspartate + H(+) [RHEA:24296]

Sub-pathway: UMP from orotate
Step 1 of 2: orotate phosphoribosyltransferase (EC 2.4.2.10). Genes: pyrE (Mal48_03950, A0A517QHQ1)
  orotidine 5'-phosphate + diphosphate = orotate + 5-phospho-alpha-D-ribose 1-diphosphate [RHEA:10380]
Step 2 of 2: orotidine-5'-phosphate decarboxylase (EC 4.1.1.23). Genes: pyrF (Mal48_25070, A0A517QNS3)
  orotidine 5'-phosphate + H(+) = UMP + CO2 [RHEA:11596]

Not placed at a step:
Member. Genes: pyrD_2 (Mal48_29370, A0A517QQ23)
  (S)-dihydroorotate + A = orotate + AH2 [RHEA:18073]
Other members. Genes: pyrD_1 (Mal48_14180, A0A517QKL1)

Pathway: UMP biosynthesis via de novo pathway (pyrimidine metabolism) in Thalassoglobus polymorphus.
